16S rRNA modification in Candidatus Micrarchaeum A DKE

Genome GCF_016806735.1 (Other_Archaea); 2 of 16 orthologous groups present.

- RsmA, 16S rRNA A1518 and A1519 N6-dimethyltransferase RsmA/KsgA/DIM1 (COG0030; EC 2.1.1.182): Micr_RS02190 (WP_203135019.1, 265 aa), Micr_RS02630 (WP_203135104.1, 275 aa)
  adenosine(1518)/adenosine(1519) in 16S rRNA + 4 S-adenosyl-L-methionine = N(6)-dimethyladenosine(1518)/N(6)-dimethyladenosine(1519) in 16S rRNA + 4 S-adenosyl-L-homocysteine + 4 H(+)
- RlmE, 16S rRNA U1369 methylase RlmE/FtsJ (COG0293): Micr_RS04925 (WP_203134563.1, 372 aa)
Not found in this genome: RsmB (COG0144), RsmC (COG2813), RsmD (COG0742), RsmE (COG1385), RsmG (COG0357), RmsH (COG0275), RsmI (COG0313), RimM (COG0806), RsuA (COG1187), IMP4 (COG2136), Nop10 (COG2260), YbeY (COG0319), Tsr3 (COG2042), GAR1 (COG3277)
